L-tryptophan degradation via kynurenine pathway in Choiromyces venosus 120613-1

Class: Amino-acid degradation. Proteins placed by automatic annotation (unreviewed entries).

Sub-pathway: L-kynurenine from L-tryptophan
Step 2 of 2: arylformamidase (EC 3.5.1.9). Genes: L873DRAFT_1738603 (A0A3N4JT71)
  N-formyl-L-kynurenine + H2O = L-kynurenine + formate + H(+) [RHEA:13009]
